Ubiquitin mediated proteolysis - Plasmodium berghei
KEGG pathway pbe04120
Organism: Plasmodium berghei (Eukaryotes > Protists > Alveolates > Apicomplexans)
Genes are placed on KEGG's reference pathway by orthology. The organism may not use every step.
Class: Genetic Information Processing > Folding, sorting and degradation

Genes
PBANKA_0610300 (55148674): polyubiquitin, putative [K04551]
PBANKA_1141700 (55150783): ubiquitin-60S ribosomal protein L40, putative [K02927]
PBANKA_1039400 (55150329): ribosomal protein S27a, putative [K02977]
PBANKA_1440700 (55152446): ubiquitin-activating enzyme E1, putative [K03178; EC 6.2.1.45]
PBANKA_0904500 (55149498): SUMO-activating enzyme subunit 1, putative [K10684; EC 6.2.1.45]
PBANKA_1451600 (55152557): SUMO-activating enzyme subunit 2, putative [K10685; EC 6.2.1.45]
PBANKA_0713800 (55148969): NEDD8-activating enzyme E1 catalytic subunit, putative [K10686; EC 6.2.1.64]
PBANKA_1424900 (55152283): ubiquitin-conjugating enzyme E2, putative [K10573; EC 2.3.2.23]
PBANKA_0806000 (55149129): ubiquitin-conjugating enzyme E2, putative [K10574; EC 2.3.2.23]
PBANKA_0602800 (55148598): ubiquitin-conjugating enzyme E2, putative [K06689; EC 2.3.2.23]
PBANKA_0821900 (55149291): ubiquitin-conjugating enzyme E2, putative [K10575; EC 2.3.2.23]
PBANKA_0517700 (55148482): ubiquitin-conjugating enzyme E2, putative [K10576; EC 2.3.2.23]
PBANKA_0816100 (55149232): SUMO-conjugating enzyme UBC9, putative [K10577]
PBANKA_1132600 (55150693): ubiquitin-conjugating enzyme E2, putative [K04649; EC 2.3.2.23]
PBANKA_1458500 (55152627): NEDD8-conjugating enzyme UBC12, putative [K10579; EC 2.3.2.34]
PBANKA_1241900 (55151268): ubiquitin-conjugating enzyme E2 N, putative [K10580; EC 2.3.2.23]
PBANKA_1029700 (55150232): ubiquitin-conjugating enzyme E2, putative [K10688; EC 2.3.2.23, 2.3.2.25]
PBANKA_0804900 (55149117): E3 ubiquitin-protein ligase, putative [K09561; EC 2.3.2.27]
PBANKA_0831300 (55149387): peptidyl-prolyl cis-trans isomerase, putative [K10598; EC 5.2.1.8]
PBANKA_0406800 (55148181): pre-mRNA-processing factor 19, putative [K10599; EC 2.3.2.27]
PBANKA_1020900 (55150139): ERAD-associated E3 ubiquitin-protein ligase HRD1, putative [K10601; EC 2.3.2.27]
PBANKA_0806200 (55149131): E3 ubiquitin-protein ligase RBX1, putative [K03868; EC 2.3.2.32]
PBANKA_1426500 (55152300): cullin-1, putative [K03347]
PBANKA_1142900 (55150794): suppressor of kinetochore protein 1, putative [K03094]
PBANKA_1123400 (55150599): anaphase-promoting complex subunit 11, putative [K03358]
PBANKA_0510600 (55148410): cell division cycle protein 20 homolog [K03364]
PBANKA_1433200 (55152371): anaphase-promoting complex subunit 10, putative [K03357]
